L-lysine degradation via saccharopine pathway in Orycteropus afer afer

Class: Amino-acid degradation. Proteins placed by automatic annotation (unreviewed entries).

Sub-pathway: glutaryl-CoA from L-lysine
Step 1 of 6: saccharopine dehydrogenase (NAD(+), L-glutamate-forming) (EC 1.5.1.9); saccharopine dehydrogenase (NADP(+), L-lysine-forming) (EC 1.5.1.8). Genes: AASS (A0A8B7ASQ0)
  L-saccharopine + NAD(+) + H2O = (S)-2-amino-6-oxohexanoate + L-glutamate + NADH + H(+) [RHEA:24520]
  L-saccharopine + NADP(+) + H2O = L-lysine + 2-oxoglutarate + NADPH + H(+) [RHEA:19373]
Step 6 of 6: dihydrolipoyllysine-residue succinyltransferase (EC 2.3.1.61). Genes: DLST (A0A8B6ZV14)
  N(6)-[(R)-dihydrolipoyl]-L-lysyl-[protein] + succinyl-CoA = N(6)-[(R)-S(8)-succinyldihydrolipoyl]-L-lysyl-[protein] + CoA [RHEA:15213]
